SRR22360838_bin.6 (ParkinsonLab/Chicken_microbiome): D-galactose degradation I (Leloir pathway)
Organism: Candidatus Ureaplasma intestinipullorum
5 reactions and 1 gene.
The model file names no subsystems; reactions are grouped by the subsystem or pathway that their identifiers have in BiGG, VMH, KEGG or MetaCyc, so a group may be only a fragment of its pathway.

1. alpha-D-Glucose 1-phosphate 1,6-phosphomutase, EC 5.4.2.2, 2.7.5.1
   Glucose-1-phosphate <=> D-glucose-6-phosphate  (cytosol)
   Genes: k141_3095_25847_24186
   KEGG R08639; MetaNetX MNXR102548

2. D-Ribose 1,5-phosphomutase, EC 5.4.2.2, 2.7.5.1
   Ribose 1-phosphate <=> ribose-5-phosphate  (cytosol)
   Genes: k141_3095_25847_24186
   MetaNetX MNXR106810

3. alpha-D-Hexose 1-phosphate 1,6-phosphomutase, EC 5.4.2.2, 2.7.5.1
   alpha-D-Hexose 1-phosphate <=> alpha-D-Hexose 6-phosphate  (cytosol)
   Genes: k141_3095_25847_24186
   KEGG R03319; MetaNetX MNXR108091

4. alpha-D-glucose 1,6-phosphomutase, EC 5.4.2.2, 2.7.5.1
   Glucose-1-phosphate <=> beta-D-Glucose 6-phosphate  (cytosol)
   Genes: k141_3095_25847_24186

5. D-Ribose 1,5-phosphomutase, EC 5.4.2.2, 2.7.5.1
   Ribose 1-phosphate <=> alpha-D-Ribose 5-phosphate  (cytosol)
   Genes: k141_3095_25847_24186